Butanoate metabolism - Yersinia aleksiciae
KEGG pathway yak00650
Organism: Yersinia aleksiciae (Prokaryotes > Bacteria > Enterobacteria > Yersinia)
Derived from the reference map by orthology, which does not show that the pathway is active here.
Class: Metabolism > Carbohydrate metabolism

## Reactions
Succinate semialdehyde => Succinate. Succinate semialdehyde + NAD+ + H2O <=> Succinate + NADH + H+ (R00713, EC 1.2.1.16). Catalysed by succinate-semialdehyde dehydrogenase / glutarate-semialdehyde dehydrogenase: gabD (ACZ76_06835).
Succinate semialdehyde => Succinate. Succinate semialdehyde + NADP+ + H2O <=> Succinate + NADPH + H+ (R00714, EC 1.2.1.16, 1.2.1.79). Catalysed by succinate-semialdehyde dehydrogenase / glutarate-semialdehyde dehydrogenase: gabD.
Acetoacetyl-CoA <=> Acetoacetate. Acetoacetyl-CoA + Acetate <=> Acetoacetate + Acetyl-CoA (R01359, EC 2.8.3.8). Catalysed by acetate CoA-transferase: ACZ76_17785.
Succinate <=> Fumarate. Quinone + Succinate <=> Hydroquinone + Fumarate (R02164, EC 1.3.5.1). Catalysed by succinate dehydrogenase flavoprotein subunit: sdhA (ACZ76_15230); succinate dehydrogenase iron-sulfur subunit: sdhB (ACZ76_15235); succinate dehydrogenase cytochrome b subunit: ACZ76_15220; succinate dehydrogenase membrane anchor subunit: sdhD (ACZ76_15225); succinate dehydrogenase flavoprotein subunit: ACZ76_11065; succinate dehydrogenase iron-sulfur subunit: ACZ76_11060; succinate dehydrogenase subunit C: ACZ76_11055; succinate dehydrogenase subunit D: ACZ76_11050.
Pyruvate => Acetyl-CoA. Acetyl-CoA + Formate <=> CoA + Pyruvate (R00212, EC 2.3.1.54). Catalysed by formate C-acetyltransferase: ACZ76_16485.
Pyruvate => (S)-2-Acetolactate. (S)-2-Acetolactate + CO2 <=> 2 Pyruvate (R00226, EC 2.2.1.6). Catalysed by acetolactate synthase I/II/III large subunit: ACZ76_09920, ACZ76_10900, ACZ76_12405; acetolactate synthase I/III small subunit: ilvH (ACZ76_12410); acetolactate synthase II small subunit: ilvM (ACZ76_09925).
Crotonoyl-CoA => Butanoyl-CoA. Butanoyl-CoA + NAD+ <=> Crotonoyl-CoA + NADH + H+ (R01171, EC 1.3.1.44). Catalysed by enoyl-[acyl-carrier protein] reductase / trans-2-enoyl-CoA reductase (NAD+): ACZ76_08875.
Butanoyl-CoA <=> Butanoic acid. Butanoyl-CoA + Acetate <=> Butanoic acid + Acetyl-CoA (R01179, EC 2.8.3.8). Catalysed by acetate CoA-transferase: ACZ76_17785.
Crotonoyl-CoA <=> (S)-3-Hydroxybutanoyl-CoA. (S)-3-Hydroxybutanoyl-CoA <=> Crotonoyl-CoA + H2O (R03026, EC 4.2.1.17). Catalysed by 3-hydroxyacyl-CoA dehydrogenase / enoyl-CoA hydratase / 3-hydroxybutyryl-CoA epimerase: fadJ (ACZ76_02780); 3-hydroxyacyl-CoA dehydrogenase / enoyl-CoA hydratase / 3-hydroxybutyryl-CoA epimerase / enoyl-CoA isomerase: fadB (ACZ76_10570).
(S)-3-Hydroxybutanoyl-CoA <=> Acetoacetyl-CoA. (S)-3-Hydroxybutanoyl-CoA + NAD+ <=> Acetoacetyl-CoA + NADH + H+ (R01975, EC 1.1.1.35). Catalysed by 3-hydroxyacyl-CoA dehydrogenase / enoyl-CoA hydratase / 3-hydroxybutyryl-CoA epimerase: fadJ; 3-hydroxyacyl-CoA dehydrogenase / enoyl-CoA hydratase / 3-hydroxybutyryl-CoA epimerase / enoyl-CoA isomerase: fadB.
(S)-3-Hydroxybutanoyl-CoA <=> (R)-3-Hydroxybutanoyl-CoA (R03276, EC 5.1.2.3). Catalysed by 3-hydroxyacyl-CoA dehydrogenase / enoyl-CoA hydratase / 3-hydroxybutyryl-CoA epimerase: fadJ; 3-hydroxyacyl-CoA dehydrogenase / enoyl-CoA hydratase / 3-hydroxybutyryl-CoA epimerase / enoyl-CoA isomerase: fadB.
